# Mycolic acid biosynthesis - Clostridium septicum
KEGG pathway csep00074
Organism: Clostridium septicum (Prokaryotes > Bacteria > Clostridia > Clostridium)
Genes are placed on KEGG's reference pathway by orthology. The organism may not use every step.
Class: Metabolism > Lipid metabolism

## Reactions
- Malonyl-CoA + Acyl-carrier protein => Malonyl-[acyl-carrier protein]. Malonyl-CoA + Acyl-carrier protein <=> CoA + Malonyl-[acyl-carrier protein] (R01626, EC 2.3.1.39). Catalysed by [acyl-carrier-protein] S-malonyltransferase: fabD (CP523_01250).
- Apo-[acyl-carrier protein] => Acyl-carrier protein. CoA + Apo-[acyl-carrier protein] <=> Adenosine 3',5'-bisphosphate + Acyl-carrier protein (R01625, EC 2.7.8.7). Catalysed by holo-[acyl-carrier protein] synthase: CP523_06530.

## Other genes on the map
- acpP (CP523_00840): acyl carrier protein [K02078]
- acpP (CP523_01260): acyl carrier protein [K02078]
